Peptide metabolism in Danio rerio
Subsystem of Zebrafish-GEM, a genome-scale metabolic model of Danio rerio, version 2.1.0. It holds 251 reactions and 6 genes.

1. Hydrolysis of Alanylalanine, EC 3.4.13.18
   H2O + D-alanyl-D-alanine → 2 alanine  (cytosol)
   Genes: cndp2
   Evidence: PMID 6993048, 4652039, 4919261, 20178671, 12473676

2. Hydrolysis of Glycylycine, EC 3.4.13.-
   H2O + Glycyl-Glycine → 2 glycine  (cytosol)
   Genes: cndp2 or cndp1
   Evidence: PMID 6993048, 4652039, 4919261, 20178671, 12473676

3. Hydrolysis of Glycylsarcosine, EC 3.4.14.9
   H2O + Glycylsarcosine → glycine + sarcosine  (cytosol)
   Genes: tpp1
   Evidence: PMID 6746633, 4778946, 7171621, 3293467

4. Hydrolysis of Leucylleucine, EC 3.4.11.-
   H2O + Leucylleucine → 2 leucine  (cytosol)
   Genes: lap3
   Evidence: PMID 1908238, 1931152

5. Hydrolysis of Glycylproline, EC 3.4.13.9
   H2O + L-Prolinylglycine → glycine + proline  (cytosol)
   Genes: pepd
   Evidence: PMID 15552267

6. Hydrolysis of Leucylglycine
   H2O + Leucyl-Glycine → glycine + leucine  (cytosol)
   Note: most probable reaction. added during gap filling.

7. Hydrolysis of AlaArgCys
   2 H2O + Alanyl-Arginyl-Cysteine → alanine + arginine + cysteine  (cytosol)

8. Hydrolysis of ArgAlaAla
   arginine + D-alanyl-D-alanine → H2O + Arginyl-Alanyl-Alanine  (cytosol)

9. Hydrolysis of ArgGlyGly
   arginine + Glycyl-Glycine → H2O + Arginyl-Glycyl-Glycine  (cytosol)

10. Hydrolysis of AlaArgGly
   2 H2O + Alanyl-Arginyl-Glycine → alanine + arginine + glycine  (cytosol)

11. Hydrolysis of AlaAsnLeu
   2 H2O + Alanyl-Asparaginyl-Leucine → alanine + asparagine + leucine  (cytosol)

12. Hydrolysis of AlaGlyLys
   2 H2O + Alanyl-Glycyl-Lysine → alanine + glycine + lysine  (cytosol)

13. Hydrolysis of AlaHisAla
   2 H2O + Alanyl-Histidyl-Alanine → 2 alanine + histidine  (cytosol)

14. Hydrolysis of AlaLysThr
   2 H2O + Alanyl-Lysine-Threonine → alanine + lysine + threonine  (cytosol)

15. Hydrolysis of ArgAlaPhe
   2 H2O + Arginyl-Alanine-Phenylalanine → alanine + arginine + phenylalanine  (cytosol)

16. Hydrolysis of ArgAlaThr
   2 H2O + Arginyl-Alanyl-Threonine → alanine + arginine + threonine  (cytosol)

17. Hydrolysis of ArgArg
   H2O + Arginyl-Arginine → 2 arginine  (cytosol)

18. Hydrolysis of ArgArgLys
   2 H2O + Arginyl-Arginyl-Lysine → 2 arginine + lysine  (cytosol)

19. Hydrolysis of ArgArgMet
   2 H2O + Arginyl-Arginyl-Metheonine → 2 arginine + methionine  (cytosol)

20. Hydrolysis of ArgCysGly
   2 H2O + Arginyl-Cystinyl-Glycine → arginine + cysteine + glycine  (cytosol)

21. Hydrolysis of ArgCysSer
   2 H2O + Arginyl-Cystinyl-Serine → arginine + cysteine + serine  (cytosol)

22. Hydrolysis of ArgGluGlu
   2 H2O + Arginyl-Glutamyl-Glutamate → arginine + 2 glutamate  (cytosol)

23. Hydrolysis of ArgGluPro
   2 H2O + Arginyl-Glutamyl-Proline → arginine + glutamate + proline  (cytosol)

24. Hydrolysis of ArgHisThr
   2 H2O + Arginyl-Histidyl-Threonine → arginine + histidine + threonine  (cytosol)

25. Hydrolysis of ArgLeuPhe
   2 H2O + Arginyl-Leucyl-Phenylalanine → arginine + leucine + phenylalanine  (cytosol)

26. Hydrolysis of ArgLysAsp
   2 H2O + Arginyl-Lysyl-Aspartate → arginine + aspartate + lysine  (cytosol)

27. Hydrolysis of ArgPheArg
   2 H2O + Arginyl-Phenylalanine-Arginine → 2 arginine + phenylalanine  (cytosol)

28. Hydrolysis of ArgProMet
   2 H2O + Arginyl-Prolyl-Methionine → arginine + methionine + proline  (cytosol)

29. Hydrolysis of ArgProThr
   2 H2O + Arginyl-Prolyl-Threonine → arginine + proline + threonine  (cytosol)

30. Hydrolysis of ArgSerSer
   2 H2O + Arginyl-Seryl-Serine → arginine + 2 serine  (cytosol)

31. Hydrolysis of ArgTyrVal
   2 H2O + Arginyl-Tyrosyl-Valine → arginine + tyrosine + valine  (cytosol)

32. Hydrolysis of ArgValCys
   2 H2O + Arginyl-Valyl-Cysteine → arginine + cysteine + valine  (cytosol)

33. Hydrolysis of ArgValTrp
   2 H2O + Arginyl-Valyl-Tryptophan → arginine + tryptophan + valine  (cytosol)

34. Hydrolysis of TrpGlyLeu
   tryptophan + Glycylleucine → H2O + Tryptophanyl-Glycyl-Leucine  (cytosol)

35. Hydrolysis of TrpGlyPhe
   tryptophan + Glycyl-Phenylalanine → H2O + Tryptophanyl-Glycyl-Phenylalanine  (cytosol)

36. Hydrolysis of TrpProGly
   tryptophan + L-Prolinylglycine → H2O + Tryptophanyl-Prolyl-Glycine  (cytosol)

37. Hydrolysis of AsnAsnArg
   2 H2O + Asparaginyl-Asparaginyl-Arginine → arginine + 2 asparagine  (cytosol)

38. Hydrolysis of AsnCysCys
   2 H2O + Asparaginyl-Cysteinyl-Cysteine → asparagine + 2 cysteine  (cytosol)

39. Hydrolysis of AsnMetPro
   2 H2O + Asparaginyl-Methionyl-Proline → asparagine + methionine + proline  (cytosol)

40. Hydrolysis of AsnPheAsp
   2 H2O + Asparaginyl-Phenylalanyl-Aspartate → asparagine + aspartate + phenylalanine  (cytosol)

41. Hydrolysis of AsnPheCys
   2 H2O + Asparaginyl-Phenylalanyl-Cysteine → asparagine + cysteine + phenylalanine  (cytosol)

42. Hydrolysis of AsnTyrGly
   2 H2O + Asparaginyl-Tyrosyl-Glycine → asparagine + glycine + tyrosine  (cytosol)

43. Hydrolysis of AsnTyrPhe
   2 H2O + Asparaginyl-Tyrosyl-Phenylalanine → asparagine + phenylalanine + tyrosine  (cytosol)

44. Hydrolysis of AsnTyrThr
   2 H2O + Asparaginyl-Tyrosyl-Threonine → asparagine + threonine + tyrosine  (cytosol)

45. Hydrolysis of AspAlaArg
   2 H2O + Aspartyl-Alanyl-Arginine → alanine + arginine + aspartate  (cytosol)

46. Hydrolysis of AspAsnGlu
   2 H2O + Aspartyl-Asparaginyl-Glutamate → asparagine + aspartate + glutamate  (cytosol)

47. Hydrolysis of AspGlu
   H2O + Aspartyl-Glutamate → aspartate + glutamate  (cytosol)

48. Hydrolysis of AspGluPro
   2 H2O + Aspartyl-Glutamyl-Proline → aspartate + glutamate + proline  (cytosol)

49. Hydrolysis of AspGluTrp
   2 H2O + Aspartyl-Glutamyl-Tryptophan → aspartate + glutamate + tryptophan  (cytosol)

50. Hydrolysis of AspHisCys
   2 H2O + Aspartyl-Histidyl-Cysteine → aspartate + cysteine + histidine  (cytosol)

51. Hydrolysis of AspHisPro
   2 H2O + Aspartyl-Histidyl-Proline → aspartate + histidine + proline  (cytosol)

52. Hydrolysis of AspLysGlu
   2 H2O + Aspartyl-Lysyl-Glutamate → aspartate + glutamate + lysine  (cytosol)

53. Hydrolysis of AspLysHis
   2 H2O + Aspartyl-Lysyl-Histidine → aspartate + histidine + lysine  (cytosol)

54. Hydrolysis of AspMetAsp
   2 H2O + Aspartyl-Methionyl-Aspartate → 2 aspartate + methionine  (cytosol)

55. Hydrolysis of AspProLys
   2 H2O + Aspartyl-Prolyl-Lysine → aspartate + lysine + proline  (cytosol)

56. Hydrolysis of AspValAsn
   2 H2O + Aspartyl-Valyl-Asparagine → asparagine + aspartate + valine  (cytosol)

57. Hydrolysis of CysAsnMet
   2 H2O + Cystyl-Asparaginyl-Methionine → asparagine + cysteine + methionine  (cytosol)

58. Hydrolysis of CysAspPhe
   2 H2O + Cystyl-Aspartyl-Phenylalanine → aspartate + cysteine + phenylalanine  (cytosol)

59. Hydrolysis of CysCys
   H2O + Cystyl-Cysteine → 2 cysteine  (cytosol)

60. Hydrolysis of CysGlnMet
   2 H2O + Cystyl-Glutaminyl-Methionine → cysteine + glutamine + methionine  (cytosol)

61. Hydrolysis of CysGluHis
   2 H2O + Cystyl-Glutamyl-Histidine → cysteine + glutamate + histidine  (cytosol)

62. Hydrolysis of CysGluTrp
   2 H2O + Cystyl-Glutamyl-Tryptophan → cysteine + glutamate + tryptophan  (cytosol)

63. Hydrolysis of CysLeuThr
   2 H2O + Cystyl-Leucyl-Threonine → cysteine + leucine + threonine  (cytosol)

64. Hydrolysis of CysSerMet
   2 H2O + Cystyl-Seryl-Methionine → cysteine + methionine + serine  (cytosol)

65. Hydrolysis of CysTyrAsn
   2 H2O + Cystyl-Tyrosyl-Asparagine → asparagine + cysteine + tyrosine  (cytosol)

66. Hydrolysis of GlnAsnGln
   2 H2O + Glutaminyl-Asparaginyl-Glutamine → asparagine + 2 glutamine  (cytosol)

67. Hydrolysis of GlnHisHis
   2 H2O + Glutaminyl-Histidyl-Histidine → glutamine + 2 histidine  (cytosol)

68. Hydrolysis of GlnHisLys
   2 H2O + Glutaminyl-Histidyl-Lysine → glutamine + histidine + lysine  (cytosol)

69. Hydrolysis of GlnLysLys
   2 H2O + Glutaminyl-Lysyl-Lysine → glutamine + 2 lysine  (cytosol)

70. Hydrolysis of GlnLysTrp
   2 H2O + Glutaminyl-Lysyl-Tryptophan → glutamine + lysine + tryptophan  (cytosol)

71. Hydrolysis of GlnProGlu
   2 H2O + Glutaminyl-Prolyl-Glutamate → glutamate + glutamine + proline  (cytosol)

72. Hydrolysis of GlnTrpGlu
   2 H2O + Glutaminyl-Tryptophanyl-Glutamate → glutamate + glutamine + tryptophan  (cytosol)

73. Hydrolysis of GlnTyrLeu
   2 H2O + Glutaminyl-Tyrosyl-Leucine → glutamine + leucine + tyrosine  (cytosol)

74. Hydrolysis of GluArgLeu
   2 H2O + Glutamyl-Arginyl-Leucine → arginine + glutamate + leucine  (cytosol)

75. Hydrolysis of GluAsnLeu
   2 H2O + Glutamyl-Asparaginyl-Leucine → asparagine + glutamate + leucine  (cytosol)

76. Hydrolysis of GluGlu
   H2O + Glutamyl-Glutamate → 2 glutamate  (cytosol)

77. Hydrolysis of GluIleLys
   2 H2O + Glutamyl-Isoleucyl-Lysine → glutamate + isoleucine + lysine  (cytosol)

78. Hydrolysis of GluLeu
   H2O + Glutamyl-Leucine → glutamate + leucine  (cytosol)

79. Hydrolysis of GluMet
   H2O + Glutamyl-Methionine → glutamate + methionine  (cytosol)

80. Hydrolysis of GluMetHis
   2 H2O + Glutamyl-Methioninyl-Histidine → glutamate + histidine + methionine  (cytosol)

81. Hydrolysis of GluThr
   H2O + Glutamyl-Threonine → glutamate + threonine  (cytosol)

82. Hydrolysis of GluThrLys
   2 H2O + Glutamyl-Threonyl-Lysine → glutamate + lysine + threonine  (cytosol)

83. Hydrolysis of GluTrpAla
   2 H2O + Glutamyl-Tryptophanyl-Alanine → alanine + glutamate + tryptophan  (cytosol)

84. Hydrolysis of GlyHisAsn
   2 H2O + Glycyl-Histidyl-Asparagine → asparagine + glycine + histidine  (cytosol)

85. Hydrolysis of GlyHisLys
   2 H2O + Glycyl-Histidyl-Lysine → glycine + histidine + lysine  (cytosol)

86. Hydrolysis of GlyLysCys
   2 H2O + Glycyl-Lysyl-Cysteine → cysteine + glycine + lysine  (cytosol)

87. Hydrolysis of GlyLysPhe
   2 H2O + Glycyl-Lysyl-Phenylalanine → glycine + lysine + phenylalanine  (cytosol)

88. Hydrolysis of GlyTyrLys
   2 H2O + Glycyl-Tyrosyl-Lysine → glycine + lysine + tyrosine  (cytosol)

89. Hydrolysis of GlyValHis
   2 H2O + Glycyl-Valyl-Histidine → glycine + histidine + valine  (cytosol)

90. Hydrolysis of HisArgCys
   2 H2O + Histidyl-Arginyl-Cysteine → arginine + cysteine + histidine  (cytosol)

91. Hydrolysis of HisArgSer
   2 H2O + Histidyl-Arginyl-Serine → arginine + histidine + serine  (cytosol)

92. Hydrolysis of HisAsp
   H2O + Histidyl-Aspartate → aspartate + histidine  (cytosol)

93. Hydrolysis of HisCysCys
   2 H2O + Histidyl-Cystyl-Cysteine → 2 cysteine + histidine  (cytosol)

94. Hydrolysis of HisGlnAla
   2 H2O + Histidyl-Glutaminyl-Alanine → alanine + glutamine + histidine  (cytosol)

95. Hydrolysis of HisGlu
   H2O + Histidyl-Glutamate → glutamate + histidine  (cytosol)

96. Hydrolysis of HisGluGln
   2 H2O + Histidyl-Glutamyl-Glutamine → glutamate + glutamine + histidine  (cytosol)

97. Hydrolysis of HisGlyLys
   2 H2O + Histidyl-Glycyl-Lysine → glycine + histidine + lysine  (cytosol)

98. Hydrolysis of HisHisLys
   2 H2O + Histidyl-Histidyl-Lysine → 2 histidine + lysine  (cytosol)

99. Hydrolysis of HisLysAla
   2 H2O + Histidyl-Lysyl-Alanine → alanine + histidine + lysine  (cytosol)

100. Hydrolysis of HisLysGlu
   2 H2O + Histidyl-Lysyl-Glutamate → glutamate + histidine + lysine  (cytosol)

101. Hydrolysis of HisLysIle
   2 H2O + Histidyl-Lysyl-Isoleucine → histidine + isoleucine + lysine  (cytosol)

102. Hydrolysis of HisLysThr
   2 H2O + Histidyl-Lysyl-Threonine → histidine + lysine + threonine  (cytosol)

103. Hydrolysis of HisLysVal
   2 H2O + Histidyl-Lysyl-Valine → histidine + lysine + valine  (cytosol)

104. Hydrolysis of HisMet
   H2O + Histidyl-Methionine → histidine + methionine  (cytosol)

105. Hydrolysis of HisMetGln
   2 H2O + Histidyl-Methionyl-Glutamine → glutamine + histidine + methionine  (cytosol)

106. Hydrolysis of HisPheArg
   2 H2O + Histidyl-Phenylalanyl-Arginine → arginine + histidine + phenylalanine  (cytosol)

107. Hydrolysis of HisProLys
   2 H2O + Histidyl-Prolyl-Lysine → histidine + lysine + proline  (cytosol)

108. Hydrolysis of HisTrpHis
   2 H2O + Histidyl-Tryptophanyl-Histidine → 2 histidine + tryptophan  (cytosol)

109. Hydrolysis of IleArgIle
   2 H2O + Isoleucyl-Arginyl-Isoleucine → arginine + 2 isoleucine  (cytosol)

110. Hydrolysis of IleAsnHis
   2 H2O + Isoleucyl-Asparaginyl-Histidine → asparagine + histidine + isoleucine  (cytosol)

111. Hydrolysis of IleAsp
   H2O + Isolecyl-Aspartate → aspartate + isoleucine  (cytosol)

112. Hydrolysis of IleGlnGlu
   2 H2O + Isolecyl-Glutaminyl-Glutamate → glutamate + glutamine + isoleucine  (cytosol)

113. Hydrolysis of IleGlyArg
   2 H2O + Isolecyl-Glycyl-Arginine → arginine + glycine + isoleucine  (cytosol)

114. Hydrolysis of IleProLys
   2 H2O + Isolecyl-Prolyl-Lysine → isoleucine + lysine + proline  (cytosol)

115. Hydrolysis of IleSerArg
   2 H2O + Isolecyl-Seryl-Arginine → arginine + isoleucine + serine  (cytosol)

116. Hydrolysis of IleTrpTyr
   2 H2O + Isolecyl-Tryptophanyl-Tyrosine → isoleucine + tryptophan + tyrosine  (cytosol)

117. Hydrolysis of LeuAlaArg
   2 H2O + Leucyl-Alanyl-Arginine → alanine + arginine + leucine  (cytosol)

118. Hydrolysis of LeuAsnAsp
   2 H2O + Leucyl-Asparaginyl-Aspartate → asparagine + aspartate + leucine  (cytosol)

119. Hydrolysis of LeuAspLys
   2 H2O + Leucyl-Aspartyl-Lysine → aspartate + leucine + lysine  (cytosol)

120. Hydrolysis of LeuLeuTrp
   2 H2O + Leucyl-Leucyl-Tryptophan → 2 leucine + tryptophan  (cytosol)

121. Hydrolysis of LeuPro
   H2O + Leucyl-Proline → leucine + proline  (cytosol)

122. Hydrolysis of LeuProArg
   2 H2O + Leucyl-Prolyl-Arginine → arginine + leucine + proline  (cytosol)

123. Hydrolysis of LeuSerTrp
   2 H2O + Leucyl-Seryl-Tryptophan → leucine + serine + tryptophan  (cytosol)

124. Hydrolysis of LeuTrp
   H2O + Leucyl-Tryptophan → leucine + tryptophan  (cytosol)

125. Hydrolysis of LeuTrpArg
   2 H2O + Leucyl-Tryptophanyl-Arginine → arginine + leucine + tryptophan  (cytosol)

126. Hydrolysis of LeuTyrTyr
   2 H2O + Leucyl-Tyrosyl-Tyrosine → leucine + 2 tyrosine  (cytosol)

127. Hydrolysis of LeuVal
   H2O + Leucyl-Valine → leucine + valine  (cytosol)

128. Hydrolysis of LysArgLeu
   2 H2O + Lysyl-Arginyl-Leucine → arginine + leucine + lysine  (cytosol)

129. Hydrolysis of LysCysHis
   2 H2O + Lysyl-Cysteinyl-Histidine → cysteine + histidine + lysine  (cytosol)

130. Hydrolysis of LysGlnPhe
   2 H2O + Lysyl-Glutaminyl-Phenylalanine → glutamine + lysine + phenylalanine  (cytosol)

131. Hydrolysis of LysGluGlu
   2 H2O + Lysyl-Glutamyl-Glutamate → 2 glutamate + lysine  (cytosol)

132. Hydrolysis of LysLysLys
   2 H2O + Lysyl-Lysyl-Lysine → 3 lysine  (cytosol)

133. Hydrolysis of LysPheIle
   2 H2O + Lysyl-Phenylalanyl-Isoleucine → isoleucine + lysine + phenylalanine  (cytosol)

134. Hydrolysis of LysTrpArg
   2 H2O + Lysyl-Tryptophanyl-Arginine → arginine + lysine + tryptophan  (cytosol)

135. Hydrolysis of LysTyrIle
   2 H2O + Lysyl-Tyrosyl-Isoleucine → isoleucine + lysine + tyrosine  (cytosol)

136. Hydrolysis of LysValPhe
   2 H2O + Lysyl-Valyl-Phenylalanine → lysine + phenylalanine + valine  (cytosol)

137. Hydrolysis of LysValTrp
   2 H2O + Lysyl-Valyl-Tryptophan → lysine + tryptophan + valine  (cytosol)

138. Hydrolysis of MetArgLeu
   2 H2O + Methionyl-Arginyl-Leucine → arginine + leucine + methionine  (cytosol)

139. Hydrolysis of MetAsnTyr
   2 H2O + Methionyl-Asparaginyl-Tyrosine → asparagine + methionine + tyrosine  (cytosol)

140. Hydrolysis of MetGlnTyr
   2 H2O + Methionyl-Glutaminyl-Tyrosine → glutamine + methionine + tyrosine  (cytosol)

141. Hydrolysis of MetGlyArg
   2 H2O + Methionyl-Glycyl-Arginine → arginine + glycine + methionine  (cytosol)

142. Hydrolysis of MetHisLys
   2 H2O + Methionyl-Histidyl-Lysine → histidine + lysine + methionine  (cytosol)

143. Hydrolysis of MetMetIle
   2 H2O + Methionyl-Methionyl-Isoleucine → isoleucine + 2 methionine  (cytosol)

144. Hydrolysis of MetPheArg
   2 H2O + Methionyl-Phenylalanyl-Arginine → arginine + methionine + phenylalanine  (cytosol)

145. Hydrolysis of MetTrpPhe
   2 H2O + Methionyl-Tryptophanyl-Phenylalanine → methionine + phenylalanine + tryptophan  (cytosol)

146. Hydrolysis of PheAsnMet
   2 H2O + Phenylalanyl-Asparaginyl-Methionine → asparagine + methionine + phenylalanine  (cytosol)

147. Hydrolysis of PheAsp
   H2O + Phenylalanyl-Aspartate → aspartate + phenylalanine  (cytosol)

148. Hydrolysis of PheGlnPhe
   2 H2O + Phenylalanyl-Glutaminyl-Phenylalanine → glutamine + 2 phenylalanine  (cytosol)

149. Hydrolysis of PheLeu
   H2O + Phenylalanyl-Leucine → leucine + phenylalanine  (cytosol)

150. Hydrolysis of PheLeuAsp
   2 H2O + Phenylalanyl-Leucyl-Aspartate → aspartate + leucine + phenylalanine  (cytosol)

151. Hydrolysis of PheLeuHis
   2 H2O + Phenylalanyl-Leucyl-Histidine → histidine + leucine + phenylalanine  (cytosol)

152. Hydrolysis of PheLysAla
   2 H2O + Phenylalanyl-Lysyl-Alanine → alanine + lysine + phenylalanine  (cytosol)

153. Hydrolysis of PheLysPro
   2 H2O + Phenylalanyl-Lysyl-Proline → lysine + phenylalanine + proline  (cytosol)

154. Hydrolysis of PhePhe
   H2O + Phenylalanyl-Phenylalanine → 2 phenylalanine  (cytosol)

155. Hydrolysis of PhePheAsn
   2 H2O + Phenylalanyl-Phenylalaninyl-Asparagine → asparagine + 2 phenylalanine  (cytosol)

156. Hydrolysis of PhePheThr
   2 H2O + Phenylalanyl-Phenylalaninyl-Threonine → 2 phenylalanine + threonine  (cytosol)

157. Hydrolysis of PheProArg
   2 H2O + Phenylalanyl-Prolyl-Arginine → arginine + phenylalanine + proline  (cytosol)

158. Hydrolysis of PheSerTrp
   2 H2O + Phenylalanyl-Seryl-Tryptophan → phenylalanine + serine + tryptophan  (cytosol)

159. Hydrolysis of PheThrLys
   2 H2O + Phenylalanyl-Threonyl-Lysine → lysine + phenylalanine + threonine  (cytosol)

160. Hydrolysis of PheTrpLeu
   2 H2O + Phenylalanyl-Tryptophanyl-Leucine → leucine + phenylalanine + tryptophan  (cytosol)

161. Hydrolysis of PheTyr
   H2O + Phenylalanyl-Tyrosine → phenylalanine + tyrosine  (cytosol)

162. Hydrolysis of PheTyrGln
   2 H2O + Phenylalanyl-Tyrosinyl-Glutamine → glutamine + phenylalanine + tyrosine  (cytosol)

163. Hydrolysis of PheTyrLys
   2 H2O + Phenylalanyl-Tyrosinyl-Lysine → lysine + phenylalanine + tyrosine  (cytosol)

164. Hydrolysis of ProArgAsp
   2 H2O + Prolyl-Arginyl-Aspartate → arginine + aspartate + proline  (cytosol)

165. Hydrolysis of ProArgCys
   2 H2O + Prolyl-Arginyl-Cysteine → arginine + cysteine + proline  (cytosol)

166. Hydrolysis of ProAsnCys
   2 H2O + Prolyl-Asparaginyl-Cysteine → asparagine + cysteine + proline  (cytosol)

167. Hydrolysis of ProCys
   H2O + Prolyl-Cysteine → cysteine + proline  (cytosol)

168. Hydrolysis of ProGlnPro
   2 H2O + Prolyl-Glutaminyl-Proline → glutamine + 2 proline  (cytosol)

169. Hydrolysis of ProGluLys
   2 H2O + Prolyl-Glutamatsyl-Lysine → glutamate + lysine + proline  (cytosol)

170. Hydrolysis of ProHis
   H2O + Prolyl-Histidine → histidine + proline  (cytosol)

171. Hydrolysis of ProHisTyr
   2 H2O + Prolyl-Histidyl-Tyrosine → histidine + proline + tyrosine  (cytosol)

172. Hydrolysis of ProLeuArg
   2 H2O + Prolyl-Leucyl-Arginine → arginine + leucine + proline  (cytosol)

173. Hydrolysis of ProLysPro
   2 H2O + Prolyl-Lysyl-Proline → lysine + 2 proline  (cytosol)

174. Hydrolysis of ProPhe
   H2O + Prolyl-Phenylalanine → phenylalanine + proline  (cytosol)

175. Hydrolysis of ProProArg
   2 H2O + Prolyl-Prolyl-Arginine → arginine + 2 proline  (cytosol)

176. Hydrolysis of ProProPro
   2 H2O + Prolyl-Prolyl-Proline → 3 proline  (cytosol)

177. Hydrolysis of ProTrpLys
   2 H2O + Prolyl-Tryptophanyl-Lysine → lysine + proline + tryptophan  (cytosol)

178. Hydrolysis of ProTrpThr
   2 H2O + Prolyl-Tryptophanyl-Threonine → proline + threonine + tryptophan  (cytosol)

179. Hydrolysis of ProValGln
   2 H2O + Prolyl-Valyl-Glutamine → glutamine + proline + valine  (cytosol)

180. Hydrolysis of SerArgAla
   2 H2O + Seryl-Arginyl-Alanine → alanine + arginine + serine  (cytosol)

181. Hydrolysis of SerArgTrp
   2 H2O + Seryl-Arginyl-Tryptophan → arginine + serine + tryptophan  (cytosol)

182. Hydrolysis of SerCysArg
   2 H2O + Seryl-Cysteinyl-Arginine → arginine + cysteine + serine  (cytosol)

183. Hydrolysis of SerGlyGlu
   2 H2O + Seryl-Glycyl-Glutamate → glutamate + glycine + serine  (cytosol)

184. Hydrolysis of SerLysHis
   2 H2O + Seryl-Lysyl-Histidine → histidine + lysine + serine  (cytosol)

185. Hydrolysis of SerPheLys
   2 H2O + Seryl-Phenylalanyl-Lysine → lysine + phenylalanine + serine  (cytosol)

186. Hydrolysis of SerTrpHis
   2 H2O + Seryl-Tryptophanyl-Histidine → histidine + serine + tryptophan  (cytosol)

187. Hydrolysis of ThrArgTyr
   2 H2O + Threonyl-Arginyl-Tyrosine → arginine + threonine + tyrosine  (cytosol)

188. Hydrolysis of ThrAsnTyr
   2 H2O + Threonyl-Asparaginyl-Tyrosine → asparagine + threonine + tyrosine  (cytosol)

189. Hydrolysis of ThrGlnGlu
   2 H2O + Threonyl-Glutaminyl-Glutamate → glutamate + glutamine + threonine  (cytosol)

190. Hydrolysis of ThrGlnTyr
   2 H2O + Threonyl-Glutaminyl-Tyrosine → glutamine + threonine + tyrosine  (cytosol)

191. Hydrolysis of ThrHisHis
   2 H2O + Threonyl-Histidinyl-Histidine → 2 histidine + threonine  (cytosol)

192. Hydrolysis of ThrIleArg
   2 H2O + Threonyl-Isoleucyl-Arginine → arginine + isoleucine + threonine  (cytosol)

193. Hydrolysis of ThrMetArg
   2 H2O + Threonyl-Methionyl-Arginine → arginine + methionine + threonine  (cytosol)

194. Hydrolysis of ThrPheArg
   2 H2O + Threonyl-Phenylalanyl-Arginine → arginine + phenylalanine + threonine  (cytosol)

195. Hydrolysis of ThrSerArg
   2 H2O + Threonyl-Seryl-Arginine → arginine + serine + threonine  (cytosol)

196. Hydrolysis of ThrThrArg
   2 H2O + Threonyl-Threonyl-Arginine → arginine + 2 threonine  (cytosol)

197. Hydrolysis of ThrTyrMet
   2 H2O + Threonyl-Tyrosyl-Methionine → methionine + threonine + tyrosine  (cytosol)

198. Hydrolysis of TrpAlaPro
   2 H2O + Tryptophanyl-Alanyl-Proline → alanine + proline + tryptophan  (cytosol)

199. Hydrolysis of TrpArgAla
   2 H2O + Tryptophanyl-Arginyl-Alanine → alanine + arginine + tryptophan  (cytosol)

200. Hydrolysis of TrpAspAsp
   2 H2O + Tryptophanyl-Aspartyl-Aspartate → 2 aspartate + tryptophan  (cytosol)

201. Hydrolysis of TrpGlnGln
   2 H2O + Tryptophanyl-Glutaminyl-Glutamine → 2 glutamine + tryptophan  (cytosol)

202. Hydrolysis of TrpGluGly
   2 H2O + Tryptophanyl-Glutamyl-Glycine → glutamate + glycine + tryptophan  (cytosol)

203. Hydrolysis of TrpGluLeu
   2 H2O + Tryptophanyl-Glutamyl-Leucine → glutamate + leucine + tryptophan  (cytosol)

204. Hydrolysis of TrpGluPro
   2 H2O + Tryptophanyl-Glutamyl-Proline → glutamate + proline + tryptophan  (cytosol)

205. Hydrolysis of TrpGluTyr
   2 H2O + Tryptophanyl-Glutamyl-Tyrosine → glutamate + tryptophan + tyrosine  (cytosol)

206. Hydrolysis of TrpGlyVal
   2 H2O + Tryptophanyl-Glycyl-Valine → glycine + tryptophan + valine  (cytosol)

207. Hydrolysis of TrpHisMet
   2 H2O + Tryptophanyl-Histidyl-Methionine → histidine + methionine + tryptophan  (cytosol)

208. Hydrolysis of TrpIleLys
   2 H2O + Tryptophanyl-Isoleucyl-Lysine → isoleucine + lysine + tryptophan  (cytosol)

209. Hydrolysis of TrpIleTrp
   2 H2O + Tryptophanyl-Isoleucyl-Tryptophan → isoleucine + 2 tryptophan  (cytosol)

210. Hydrolysis of TrpLeuVal
   2 H2O + Tryptophanyl-Leucyl-Valine → leucine + tryptophan + valine  (cytosol)

211. Hydrolysis of TrpLys
   H2O + Tryptophanyl-Lysine → lysine + tryptophan  (cytosol)

212. Hydrolysis of TrpMetArg
   2 H2O + Tryptophanyl-Methionyl-Arginine → arginine + methionine + tryptophan  (cytosol)

213. Hydrolysis of TrpMetVal
   2 H2O + Tryptophanyl-Methionyl-Valine → methionine + tryptophan + valine  (cytosol)

214. Hydrolysis of TrpPhe
   H2O + Tryptophanyl-Phenylalanine → phenylalanine + tryptophan  (cytosol)

215. Hydrolysis of TrpProLeu
   2 H2O + Tryptophanyl-Prolyl-Leucine → leucine + proline + tryptophan  (cytosol)

216. Hydrolysis of TrpProVal
   2 H2O + Tryptophanyl-Prolyl-Valine → proline + tryptophan + valine  (cytosol)

217. Hydrolysis of TrpSerTyr
   2 H2O + Tryptophanyl-Seryl-Tyrosine → serine + tryptophan + tyrosine  (cytosol)

218. Hydrolysis of TrpThrGlu
   2 H2O + Tryptophanyl-Threonyl-Glutamate → glutamate + threonine + tryptophan  (cytosol)

219. Hydrolysis of TrpThrIle
   2 H2O + Tryptophanyl-Threonyl-Isoleucine → isoleucine + threonine + tryptophan  (cytosol)

220. Hydrolysis of TrpThrTyr
   2 H2O + Tryptophanyl-Threonyl-Tyrosine → threonine + tryptophan + tyrosine  (cytosol)

221. Hydrolysis of TrpTyrGln
   2 H2O + Tryptophanyl-Tyrosyl-Glutamine → glutamine + tryptophan + tyrosine  (cytosol)

222. Hydrolysis of TrpTyrTyr
   2 H2O + Tryptophanyl-Tyrosyl-Tyrosine → tryptophan + 2 tyrosine  (cytosol)

223. Hydrolysis of TrpValAsp
   2 H2O + Tryptophanyl-Valyl-Aspartate → aspartate + tryptophan + valine  (cytosol)

224. Hydrolysis of TyrAla
   H2O + Tyrosyl-Alanine → alanine + tyrosine  (cytosol)

225. Hydrolysis of TyrAlaPhe
   2 H2O + Tyrosyl-Alaninyl-Phenylalanine → alanine + phenylalanine + tyrosine  (cytosol)

226. Hydrolysis of TyrArgGlu
   2 H2O + Tyrosyl-Arginyl-Glutamate → arginine + glutamate + tyrosine  (cytosol)

227. Hydrolysis of TyrArgSer
   2 H2O + Tyrosyl-Arginyl-Serine → arginine + serine + tyrosine  (cytosol)

228. Hydrolysis of TyrAspArg
   2 H2O + Tyrosyl-Aspartyl-Arginine → arginine + aspartate + tyrosine  (cytosol)

229. Hydrolysis of TyrCysGly
   2 H2O + Tyrosyl-Cysteinyl-Glycine → cysteine + glycine + tyrosine  (cytosol)

230. Hydrolysis of TyrCysThr
   2 H2O + Tyrosyl-Cysteinyl-Threonine → cysteine + threonine + tyrosine  (cytosol)

231. Hydrolysis of TyrGlu
   H2O + Tyrosyl-Glutamate → glutamate + tyrosine  (cytosol)

232. Hydrolysis of TyrLeuArg
   2 H2O + Tyrosyl-Leucyl-Arginine → arginine + leucine + tyrosine  (cytosol)

233. Hydrolysis of TyrPheTyr
   2 H2O + Tyrosyl-Phenylalanyl-Tyrosine → phenylalanine + 2 tyrosine  (cytosol)

234. Hydrolysis of TyrThr
   H2O + Tyrosyl-Threonine → threonine + tyrosine  (cytosol)

235. Hydrolysis of TyrTrpPhe
   2 H2O + Tyrosyl-Tryptophanyl-Phenylalanine → phenylalanine + tryptophan + tyrosine  (cytosol)

236. Hydrolysis of TyrTyr
   H2O + Tyrosyl-Tyrosine → 2 tyrosine  (cytosol)

237. Hydrolysis of TyrValMet
   2 H2O + Tyrosyl-Valyl-Methionine → methionine + tyrosine + valine  (cytosol)

238. Hydrolysis of ValArgGly
   2 H2O + Valyl-Arginyl-Glycine → arginine + glycine + valine  (cytosol)

239. Hydrolysis of ValHisAsn
   2 H2O + Valyl-Histidyl-Asparagine → asparagine + histidine + valine  (cytosol)

240. Hydrolysis of ValLeuPhe
   2 H2O + Valyl-Leucyl-Phenylalanine → leucine + phenylalanine + valine  (cytosol)

241. Hydrolysis of ValLysTyr
   2 H2O + Valyl-Lysyl-Tyrosine → lysine + tyrosine + valine  (cytosol)

242. Hydrolysis of ValPheArg
   2 H2O + Valyl-Phenylalanyl-Arginine → arginine + phenylalanine + valine  (cytosol)

243. Hydrolysis of ValProTrp
   2 H2O + Valyl-Prolyl-Tryptophan → proline + tryptophan + valine  (cytosol)

244. Hydrolysis of ValSerArg
   2 H2O + Valyl-Seryl-Arginine → arginine + serine + valine  (cytosol)

245. Hydrolysis of ValTrpPhe
   2 H2O + Valyl-Tryptophanyl-Phenylalanine → phenylalanine + tryptophan + valine  (cytosol)

246. Hydrolysis of ValTrpVal
   2 H2O + Valyl-Tryptophanyl-Valine → tryptophan + 2 valine  (cytosol)

247. Hydrolysis of ValVal
   H2O + Valyl-Valine → 2 valine  (cytosol)

248. Hydrolysis of TrpGlyAsp
   2 H2O + Tryptophanyl-Glycyl-Aspartate → aspartate + glycine + tryptophan  (cytosol)

249. Hydrolysis of Glycylleucine, EC 3.4.13.-
   H2O + Glycylleucine → glycine + leucine  (cytosol)
   Genes: dpep1 or cndp2
   Evidence: PMID 4074331, 964683

250. Hydrolysis of Glycylphenylalanine
   H2O + Glycyl-Phenylalanine → glycine + phenylalanine  (cytosol)
   Note: most probable reaction. added during gap filling.

251. Hydrolysis of Prolylglycine, EC 3.4.13.9
   H2O + Glycylproline → glycine + proline  (cytosol)
   Genes: pepd
   Evidence: PMID 14580160, 2317925, 18340504, 5817414

Genes: cndp2, cndp1, tpp1, lap3, pepd, dpep1